A KEGG organism pathway
Organism: Cupriavidus taiwanensis (Prokaryotes > Bacteria > Betaproteobacteria > Cupriavidus)
Genes are placed on KEGG's reference pathway by orthology. The organism may not use every step.

Genes
mutS (RALTA_A1188): methyl-directed mismatch repair protein [K03555]
mutL (RALTA_A2544): methyl-directed mismatch repair protein [K03572]
RALTA_A0247: putative ATP-dependent DNA helicase [K03657; EC 5.6.2.4]
uvrD (RALTA_A2249): DNA-dependent ATPase I and helicase II [K03657; EC 5.6.2.4]
xseA (RALTA_A0565): exonuclease VII, large subunit [K03601; EC 3.1.11.6]
xseB (RALTA_A2237): Exonuclease VII, small subunit [K03602; EC 3.1.11.6]
recJ (RALTA_A1151): ssDNA exonuclease, 5'--> 3'-specific, Mg-dependent [K07462; EC 3.1.-.-]
ssb1 (RALTA_A0346): ssDNA-binding protein, controls activity of RecBCD nuclease [K03111]
ssb2 (pRALTA_0188): Single-stranded DNA-binding protein [K03111]
dnaE1 (RALTA_A0811): DNA polymerase III, alpha subunit [K02337; EC 2.7.7.7]
dnaN (RALTA_A0002): DNA polymerase III, beta-subunit [K02338; EC 2.7.7.7]
dnaX (RALTA_A1935): DNA POLYMERASE III (SUBUNITS TAU AND GAMMA) [K02343; EC 2.7.7.7]
holA (RALTA_A2613): DNA polymerase III, delta subunit [K02340; EC 2.7.7.7]
holB (RALTA_A1496): DNA POLYMERASE III, DELTA' SUBUNIT [K02341; EC 2.7.7.7]
dnaQ (RALTA_A1998): DNA polymerase III epsilon subunit [K02342; EC 2.7.7.7]
RALTA_B0605: DNA polymerase III, epsilon subunit + GIY-YIG endonuclease (modular protein) [K02342; EC 2.7.7.7]
RALTA_A1962: putative membrane linked exonuclease [K02342; EC 2.7.7.7]
holC (RALTA_A2463): DNA POLYMERASE III, CHI SUBUNIT [K02339; EC 2.7.7.7]
ligA (RALTA_A1696): DNA ligase [K01972; EC 6.5.1.2]

This pathway is Mismatch repair - Cupriavidus taiwanensis.
KEGG pathway cti03430
Class: Genetic Information Processing > Replication and repair

DNA mismatch repair (MMR) is a highly conserved biological pathway that plays a key role in maintaining genomic stability. MMR corrects DNA mismatches generated during DNA replication, thereby preventing mutations from becoming permanent in dividing cells. MMR also suppresses homologous recombination and was recently shown to play a role in DNA damage signaling. Defects in MMR are associated with genome-wide instability, predisposition to certain types of cancer including HNPCC, resistance to certain chemotherapeutic agents, and abnormalities in meiosis and sterility in mammalian systems. The Escherichia coli MMR pathway has been extensively studied and is well characterized. In E. coli, the mismatch-activated MutS-MutL-ATP complex licenses MutH to incise the nearest unmethylated GATC sequence. UvrD and an exonuclease generate a gap. This gap is filled by pol III and DNA ligase. The GATC sites are then methylated by Dam. Several human MMR proteins have been identified based on their homology to E. coli MMR proteins. These include human homologs of MutS and MutL. Although E. coli MutS and MutL proteins are homodimers, human MutS and MutL homologs are heterodimers. The role of hemimethylated dGATC sites as a signal for strand discrimination is not conserved from E. coli to human. Human MMR is presumed to be nick-directed in vivo, and is thought to discriminate daughter and template strands using a strand-specific nick.
